Organism: Winslowiella iniecta. Proteins placed by automatic annotation (unreviewed entries).

Sub-pathway: S-methyl-5-thio-alpha-D-ribose 1-phosphate from S-methyl-5'-thioadenosine (hydrolase route)
Step 1 of 2: adenosylhomocysteine nucleosidase (EC 3.2.2.9); methylthioadenosine nucleosidase (EC 3.2.2.16). Genes: mtnN (NG42_16365, A0A0L7T8J0)
  S-methyl-5'-thioadenosine + H2O = 5-(methylsulfanyl)-D-ribose + adenine [RHEA:13617]
  S-adenosyl-L-homocysteine + H2O = S-(5-deoxy-D-ribos-5-yl)-L-homocysteine + adenine [RHEA:17805]
  5'-deoxyadenosine + H2O = 5-deoxy-D-ribose + adenine [RHEA:29859]
Step 2 of 2: S-methyl-5-thioribose kinase (EC 2.7.1.100). Genes: mtnK (NG42_12185, A0A0L7TET0)
  5-(methylsulfanyl)-D-ribose + ATP = 5-(methylsulfanyl)-alpha-D-ribose 1-phosphate + ADP + H(+) [RHEA:22312]

Sub-pathway: L-methionine from S-methyl-5-thio-alpha-D-ribose 1-phosphate
Step 1 of 6: S-methyl-5-thioribose-1-phosphate isomerase (EC 5.3.1.23). Genes: mtnA (NG42_12190, A0A0L7TER6)
  5-(methylsulfanyl)-alpha-D-ribose 1-phosphate = 5-(methylsulfanyl)-D-ribulose 1-phosphate [RHEA:19989]
  5-deoxy-alpha-D-ribose 1-phosphate = 5-deoxy-D-ribulose 1-phosphate [RHEA:61296]
Step 2 of 6: methylthioribulose 1-phosphate dehydratase (EC 4.2.1.109). Genes: mtnB (NG42_12205, A0A0L7TF34)
  5-(methylsulfanyl)-D-ribulose 1-phosphate = 5-methylsulfanyl-2,3-dioxopentyl phosphate + H2O [RHEA:15549]
Step 3 of 6: acireductone synthase (EC 3.1.3.77). Genes: mtnC (NG42_12200, A0A0L7TEQ7)
  5-methylsulfanyl-2,3-dioxopentyl phosphate + H2O = 1,2-dihydroxy-5-(methylsulfanyl)pent-1-en-3-one + phosphate [RHEA:21700]
Step 5 of 6: acireductone dioxygenase (Fe(2+)-requiring) (EC 1.13.11.54); acireductone dioxygenase (Ni(2+)-requiring) (EC 1.13.11.53). Genes: mtnD (NG42_12195, A0A0L7TES7)
  1,2-dihydroxy-5-(methylsulfanyl)pent-1-en-3-one + O2 = 4-methylsulfanyl-2-oxobutanoate + formate + 2 H(+) [RHEA:24504]
  1,2-dihydroxy-5-(methylsulfanyl)pent-1-en-3-one + O2 = 3-(methylsulfanyl)propanoate + CO + formate + 2 H(+) [RHEA:14161]

Pathway: L-methionine biosynthesis via salvage pathway (amino-acid biosynthesis) in Winslowiella iniecta.
